Organism: Tsukamurella tyrosinosolvens. Proteins placed by automatic annotation (unreviewed entries).

Member: enoyl-[acyl-carrier-protein] reductase (NADH) (EC 1.3.1.9). Genes: SAMN04489793_2524 (A0A1H4T9X5)
  a 2,3-saturated acyl-CoA + NAD(+) = a (2E)-enoyl-CoA + NADH + H(+) [RHEA:18177]
  a 2,3-saturated acyl-[ACP] + NAD(+) = a (2E)-enoyl-[ACP] + NADH + H(+) [RHEA:10240]
Other members. Genes: SAMN04489793_3552 (A0A1H4WGI9), SAMN04489793_3934 (A0A1H4XSU8)

Pathway: mycolic acid biosynthesis (lipid metabolism) in Tsukamurella tyrosinosolvens.
